One subsystem of EMBL GEMs Marinobacter excellens HL 55, a genome-scale metabolic model of Marinobacter excellens HL 55: 21 reactions and 19 genes.
The model file names no subsystems; reactions are grouped by the subsystem or pathway that their identifiers have in BiGG, VMH, KEGG or MetaCyc, so a group may be only a fragment of its pathway.

reaction | equation | compartment | EC | gene rule | PMID
3-hydroxyisobutyryl-CoA hydrolase | H2O + (S)-3-Hydroxyisobutyryl-CoA => Coenzyme A + H+ + 3-Hydroxy-2-methylpropanoate | cytosol | 3.1.2.4 | - | -
3-hydroxyisobutyrate dehydrogenase | Nicotinamide adenine dinucleotide + 3-Hydroxy-2-methylpropanoate => H+ + Nicotinamide adenine dinucleotide - reduced + (S)-Methylmalonate semialdehyde | cytosol | 1.1.1.35 | WP_044386790.1 | -
Acyl CoA dehydrogenase  isobutyryl CoA | O2 + 2 Isobutyryl-CoA => 2 H2O + 2 2-Methylprop-2-enoyl-CoA | cytosol | 1.3.99.2 | WP_044386795.1 | -
Dihydroxy-acid dehydratase (2,3-dihydroxy-3-methylbutanoate) | (R)-2,3-Dihydroxy-3-methylbutanoate => 3-Methyl-2-oxobutanoate + H2O | cytosol | 4.2.1.9 | WP_044385030.1 or WP_044386686.1 or WP_044387282.1 | -
2-isopropylmalate synthase | 3-Methyl-2-oxobutanoate + Acetyl-CoA + H2O => 3-Carboxy-3-hydroxy-4-methylpentanoate + Coenzyme A + H+ | cytosol | 2.3.3.13 | WP_044385993.1 or WP_044387382.1 | -
2-isopropylmalate hydratase | 2-Isopropylmaleate + H2O <=> 3-Carboxy-3-hydroxy-4-methylpentanoate | cytosol | 4.2.1.33 | WP_044385738.1 and WP_044385740.1 | -
Valine dehydrogenase | H2O + Nicotinamide adenine dinucleotide + L-Valine <=> 3-Methyl-2-oxobutanoate + H+ + Nicotinamide adenine dinucleotide - reduced + Ammonium | cytosol | 1.4.1.23, 1.4.1.9 | WP_044389445.1 | -
Valine transaminase | 2-Oxoglutarate + L-Valine <=> 3-Methyl-2-oxobutanoate + L-Glutamate | cytosol | 2.6.1.6 | WP_044387560.1 | -
Valine-pyruvate aminotransferase | 3-Methyl-2-oxobutanoate + L-Alanine => Pyruvate + L-Valine | cytosol | 2.6.1.66 | WP_044384969.1 | -
2-aceto-2-hydroxybutanoate synthase | 2-Oxobutanoate + H+ + Pyruvate => (S)-2-Aceto-2-hydroxybutanoate + CO2 | cytosol | 2.2.1.6 | (WP_044386682.1 and WP_044386684.1) or (WP_044387392.1 and WP_044387395.1) | -
Ketol-acid reductoisomerase (2-Acetolactate) | (S)-2-Aceto-2-hydroxybutanoate + H+ + Nicotinamide adenine dinucleotide phosphate - reduced <=> (R)-2,3-Dihydroxy-3-methylpentanoate + Nicotinamide adenine dinucleotide phosphate | cytosol | 1.1.1.86 | WP_044387390.1 | -
Dihydroxy-acid dehydratase (2,3-dihydroxy-3-methylpentanoate) | (R)-2,3-Dihydroxy-3-methylpentanoate => (S)-3-Methyl-2-oxopentanoate + H2O | cytosol | 4.2.1.9 | WP_044385030.1 or WP_044386686.1 or WP_044387282.1 | -
Isoleucine transaminase | 2-Oxoglutarate + L-Isoleucine <=> (S)-3-Methyl-2-oxopentanoate + L-Glutamate | cytosol | 2.6.1.42 | WP_044387560.1 | -
Leucine transaminase (irreversible) | 4-Methyl-2-oxopentanoate + L-Glutamate => 2-Oxoglutarate + L-Leucine | cytosol | 2.6.1.67 | WP_044387560.1 | -
L leucine dehydrogenase | H2O + L-Leucine + Nicotinamide adenine dinucleotide <=> 4-Methyl-2-oxopentanoate + H+ + Nicotinamide adenine dinucleotide - reduced + Ammonium | cytosol | 1.4.1.9 | WP_044389445.1 | -
Acetolactate synthase | H+ + 2 Pyruvate => (S)-2-Acetolactate + CO2 | cytosol | 2.2.1.6 | (WP_044386682.1 and WP_044386684.1) or (WP_044387392.1 and WP_044387395.1) | -
Ketol-acid reductoisomerase (2,3-dihydroxy-3-methylbutanoate) | (R)-2,3-Dihydroxy-3-methylbutanoate + Nicotinamide adenine dinucleotide phosphate <=> (S)-2-Acetolactate + H+ + Nicotinamide adenine dinucleotide phosphate - reduced | cytosol | 1.1.1.86 | WP_044387390.1 | -
3-isopropylmalate dehydrogenase | 3-Carboxy-2-hydroxy-4-methylpentanoate + Nicotinamide adenine dinucleotide => 3-Carboxy-4-methyl-2-oxopentanoate + H+ + Nicotinamide adenine dinucleotide - reduced | cytosol | 1.1.1.85 | WP_044385736.1 | -
2-Oxo-4-methyl-3-carboxypentanoate decarboxylation | 3-Carboxy-4-methyl-2-oxopentanoate + H+ => 4-Methyl-2-oxopentanoate + CO2 | cytosol | 1.1.1.85 | none (spontaneous) | -
3-isopropylmalate dehydratase | 3-Carboxy-2-hydroxy-4-methylpentanoate <=> 2-Isopropylmaleate + H2O | cytosol | 4.2.1.33 | WP_044385738.1 and WP_044385740.1 | -
L-threonine deaminase | L-Threonine => 2-Oxobutanoate + Ammonium | cytosol | 4.3.1.19 | WP_044389243.1 | -

Genes: WP_044386682.1, WP_044386684.1, WP_044387392.1, WP_044387395.1, WP_044386795.1, WP_044385030.1, WP_044386686.1, WP_044387282.1, WP_044386790.1, WP_044387560.1, WP_044385736.1, WP_044385738.1, WP_044385740.1, WP_044385993.1, WP_044387382.1, WP_044387390.1, WP_044389445.1, WP_044389243.1, WP_044384969.1

Subsystem: Valine, leucine, and isoleucine metabolism